EMBL GEMs bacterium 336 3: Transport, Outer Membrane Porin
Organism: bacterium 336 3
63 reactions and 2 genes.
The model file names no subsystems; reactions are grouped by the subsystem or pathway that their identifiers have in BiGG, VMH, KEGG or MetaCyc, so a group may be only a fragment of its pathway.

1. 3-hydroxypropionate transport via diffusion (extracellular to periplasm) (3HPPtex)
   3-Hydroxypropanoate [extracellular space] ⇌ 3-Hydroxypropanoate [periplasm]

2. LalaDgluMdap (tripeptide) transport via diffusion (extracellular to periplasm) (3PEPTtex)
   L-alanine-D-glutamate-meso-2,6-diaminoheptanedioate [extracellular space] ⇌ L-alanine-D-glutamate-meso-2,6-diaminoheptanedioate [periplasm]

3. 4-hydroxy-benzyl alcohol transport via diffusion (extracellular to periplasm) (4HBAtex)
   4-Hydroxy-benzyl alcohol [extracellular space] ⇌ 4-Hydroxy-benzyl alcohol [periplasm]
   Genes: WP_054037248.1 or WP_054039211.1

4. 5-Dehydro-D-gluconate transport via diffusion (extracellular to periplasm) (5DGLCNtex)
   5-Dehydro-D-gluconate [extracellular space] ⇌ 5-Dehydro-D-gluconate [periplasm]

5. Acetate transport via diffusion (extracellular to periplasm) (ACtex)
   Acetate [extracellular space] ⇌ Acetate [periplasm]
   Genes: WP_054037248.1 or WP_054039211.1

6. GlcNAc-anhMurNAc transport via diffusion (extracellular to periplasm) (ANHGMtex)
   N-Acetyl-D-glucosamine(anhydrous)N-Acetylmuramic acid [extracellular space] ⇌ N-Acetyl-D-glucosamine(anhydrous)N-Acetylmuramic acid [periplasm]

7. L-asparagine transport via diffusion (extracellular to periplasm) (ASNtex)
   L-Asparagine [extracellular space] ⇌ L-Asparagine [periplasm]

8. Arsenite transport via diffusion (extracellular to periplasm) (ASO3tex)
   Arsenite [extracellular space] ⇌ Arsenite [periplasm]

9. Butyrate transport via diffusion (extracellular to periplasm) (BUTtex)
   Butyrate (n-C4:0) [extracellular space] ⇌ Butyrate (n-C4:0) [periplasm]
   Genes: WP_054037248.1 or WP_054039211.1

10. Calcium (Ca+2) transport via diffusion (extracellular to periplasm) (CA2tex), EC 3.6.3.8
   Calcium [extracellular space] ⇌ Calcium [periplasm]
   Genes: WP_054037248.1 or WP_054039211.1

11. Cadmium (Cd+2) transport via diffusion (extracellular to periplasm) (CD2tex)
   Cadmium [extracellular space] ⇌ Cadmium [periplasm]
   Genes: WP_054037248.1 or WP_054039211.1

12. Chloride (Cl-1) transport via diffusion (extracellular to periplasm) (CLtex)
   Chloride [extracellular space] ⇌ Chloride [periplasm]
   Genes: WP_054037248.1 or WP_054039211.1

13. CO2 transport via diffusion (extracellular to periplasm) (CO2tex)
   CO2 [extracellular space] ⇌ CO2 [periplasm]
   Genes: WP_054037248.1 or WP_054039211.1

14. Cobalt (Co+2) transport via diffusion (extracellular to periplasm) (COBALT2tex)
   Co2+ [extracellular space] ⇌ Co2+ [periplasm]
   Genes: WP_054037248.1 or WP_054039211.1

15. Copper (Cu+2) transport via diffusion (extracellular to periplasm) (CU2tex)
   Cu2+ [extracellular space] ⇌ Cu2+ [periplasm]
   Genes: WP_054037248.1 or WP_054039211.1

16. Copper (Cu+1) transport via diffusion (extracellular to periplasm) (CUtex)
   Cu+ [extracellular space] ⇌ Cu+ [periplasm]
   Genes: WP_054037248.1 or WP_054039211.1

17. Decanoate transport via diffusion (extracellular to periplasm) (DCAtex)
   Decanoate (n-C10:0) [extracellular space] ⇌ Decanoate (n-C10:0) [periplasm]

18. Ethanol transport via diffusion (extracellular to periplasm) (ETOHtex)
   Ethanol [extracellular space] ⇌ Ethanol [periplasm]
   Genes: WP_054037248.1 or WP_054039211.1

19. Iron (II) transport via diffusion (extracellular to periplasm) (FE2tex)
   Fe2+ [extracellular space] ⇌ Fe2+ [periplasm]
   Genes: WP_054037248.1 or WP_054039211.1

20. Iron (III) transport via diffusion (extracellular to periplasm) (FE3tex)
   Fe3+ [extracellular space] ⇌ Fe3+ [periplasm]
   Genes: WP_054037248.1 or WP_054039211.1

21. Formate transport via diffusion (extracellular to periplasm) (FORtex)
   Formate [extracellular space] ⇌ Formate [periplasm]
   Genes: WP_054037248.1 or WP_054039211.1

22. L-fucose transport via diffusion (extracellular to periplasm) (FUCtex)
   L-Fucose [extracellular space] ⇌ L-Fucose [periplasm]

23. Fumarate transport via diffusion (extracellular to periplasm) (FUMtex)
   Fumarate [extracellular space] ⇌ Fumarate [periplasm]

24. Glycero-3-phosphoethanolamine transport via diffusion (extracellular to periplasm) (G3PEtex)
   Sn-Glycero-3-phosphoethanolamine [extracellular space] ⇌ Sn-Glycero-3-phosphoethanolamine [periplasm]

25. Glycerophoglycerol transport via diffusion (extracellular to periplasm) (G3PGtex)
   Glycerophosphoglycerol [extracellular space] ⇌ Glycerophosphoglycerol [periplasm]

26. D-galacturonate transport via diffusion (extracellular to periplasm) (GALURtex)
   D-Galacturonate [extracellular space] ⇌ D-Galacturonate [periplasm]
   Genes: WP_054037248.1 or WP_054039211.1

27. D-gluconate transport via diffusion (extracellular to periplasm) (GLCNtex)
   D-Gluconate [extracellular space] ⇌ D-Gluconate [periplasm]

28. Glucose transport via diffusion (extracellular to periplasm) (GLCtex)
   D-Glucose [extracellular space] ⇌ D-Glucose [periplasm]

29. D-glucuronat transport via diffusion (extracellular to periplasm) (GLCURtex)
   D-Glucuronate [extracellular space] ⇌ D-Glucuronate [periplasm]
   Genes: WP_054037248.1 or WP_054039211.1

30. L-glutamine transport via diffusion (extracellular to periplasm) (GLNtex)
   L-Glutamine [extracellular space] ⇌ L-Glutamine [periplasm]

31. Glycerol transport via diffusion (extracellular to periplasm) (GLYCtex)
   Glycerol [extracellular space] ⇌ Glycerol [periplasm]
   Genes: WP_054037248.1 or WP_054039211.1

32. Glutathione transport via diffusion (extracellular to periplasm) (GTHRDtex)
   Reduced glutathione [extracellular space] ⇌ Reduced glutathione [periplasm]

33. H2O transport via diffusion (extracellular to periplasm) (H2Otex)
   H2O [extracellular space] ⇌ H2O [periplasm]
   Genes: WP_054037248.1 or WP_054039211.1 (can also be spontaneous)

34. H2s transport via diffusion (extracellular to periplasm) (H2Stex)
   Hydrogen sulfide [extracellular space] ⇌ Hydrogen sulfide [periplasm]

35. Hydrogen transport via diffusion (extracellular to periplasm) (H2tex)
   H2 [extracellular space] ⇌ H2 [periplasm]
   Genes: WP_054037248.1 or WP_054039211.1

36. Proton transport via diffusion (extracellular to periplasm) (Htex)
   H+ [extracellular space] ⇌ H+ [periplasm]
   Genes: WP_054037248.1 or WP_054039211.1

37. Hexanoate transport via diffusion (extracellular to periplasm) (HXAtex)
   Hexanoate (n-C6:0) [extracellular space] ⇌ Hexanoate (n-C6:0) [periplasm]

38. L-isoleucine transport via diffusion (extracellular to periplasm) (ILEtex)
   L-Isoleucine [extracellular space] ⇌ L-Isoleucine [periplasm]
   Genes: WP_054037248.1 or WP_054039211.1

39. Potassium transport via diffusion (extracellular to periplasm) (Ktex)
   Potassium [extracellular space] ⇌ Potassium [periplasm]
   Genes: WP_054037248.1 or WP_054039211.1

40. L-leucine transport via diffusion (extracellular to periplasm) (LEUtex)
   L-Leucine [extracellular space] ⇌ L-Leucine [periplasm]
   Genes: WP_054037248.1 or WP_054039211.1

41. L-lysine transport via diffusion (extracellular to periplasm) (LYStex)
   L-Lysine [extracellular space] ⇌ L-Lysine [periplasm]
   Genes: WP_054037248.1 or WP_054039211.1

42. Methanol transport via diffusion (extracellular to periplasm) (MEOHtex)
   Methanol [extracellular space] ⇌ Methanol [periplasm]
   Genes: WP_054037248.1 or WP_054039211.1

43. Magnesium (Mg+2) transport via diffusion (extracellular to periplasm) (MG2tex)
   Magnesium [extracellular space] ⇌ Magnesium [periplasm]
   Genes: WP_054037248.1 or WP_054039211.1

44. Manganese (Mn+2) transport via diffusion (extracellular to periplasm) (MNtex)
   Mn2+ [extracellular space] ⇌ Mn2+ [periplasm]
   Genes: WP_054037248.1 or WP_054039211.1

45. Methanesulfonate transport via diffusion (extracellular to periplasm) (MSO3tex)
   Methanesulfonate [extracellular space] ⇌ Methanesulfonate [periplasm]
   Genes: WP_054037248.1 or WP_054039211.1

46. Sodium transport via diffusion (extracellular to periplasm) (NAtex)
   Sodium [extracellular space] ⇌ Sodium [periplasm]
   Genes: WP_054037248.1 or WP_054039211.1

47. Ammonia transport via diffusion (extracellular to periplasm) (NH4tex)
   Ammonium [extracellular space] ⇌ Ammonium [periplasm]
   Genes: WP_054037248.1 or WP_054039211.1 (can also be spontaneous)

48. Nickel transport via diffusion (extracellular to periplasm) (NI2tex)
   Nickel [extracellular space] ⇌ Nickel [periplasm]
   Genes: WP_054037248.1 or WP_054039211.1

49. Nitrite transport via diffusion (extracellular to periplasm) (NO2tex)
   Nitrite [extracellular space] ⇌ Nitrite [periplasm]
   Genes: WP_054037248.1 or WP_054039211.1

50. Nitrate transport via diffusion (extracellular to periplasm) (NO3tex)
   Nitrate [extracellular space] ⇌ Nitrate [periplasm]
   Genes: WP_054037248.1 or WP_054039211.1

51. Oxaloacetate transport via diffusion extracellular to periplasm (OAAtex), EC 5.3.2.2
   Oxaloacetate [extracellular space] ⇌ Oxaloacetate [periplasm]

52. Octanoate transport via diffusion (extracellular to periplasm) (OCTAtex)
   Octanoate (n-C8:0) [extracellular space] ⇌ Octanoate (n-C8:0) [periplasm]

53. Orotate transport via diffusion (extracellular to periplasm) (OROTtex)
   Orotate [extracellular space] ⇌ Orotate [periplasm]

54. Phosphate transport via diffusion (extracellular to periplasm) (PItex)
   Phosphate [extracellular space] ⇌ Phosphate [periplasm]
   Genes: WP_054037248.1 or WP_054039211.1

55. Propionate transport via diffusion (PPAtex)
   Propionate (n-C3:0) [extracellular space] ⇌ Propionate (n-C3:0) [periplasm]
   Genes: WP_054037248.1 or WP_054039211.1

56. L-proline transport via diffusion (extracellular to periplasm) (PROtex)
   L-Proline [extracellular space] ⇌ L-Proline [periplasm]

57. Pyruvate transport via diffusion (extracellular to periplasm) (PYRtex)
   Pyruvate [extracellular space] ⇌ Pyruvate [periplasm]
   Genes: WP_054037248.1 or WP_054039211.1

58. Sulfite transport via diffusion (extracellular to periplasm) (SO3tex)
   Sulfite [extracellular space] ⇌ Sulfite [periplasm]
   Genes: WP_054037248.1 or WP_054039211.1

59. Sulfate transport via diffusion (extracellular to periplasm) (SO4tex)
   Sulfate [extracellular space] ⇌ Sulfate [periplasm]
   Genes: WP_054037248.1 or WP_054039211.1

60. Succinate transport via diffusion (extracellular to periplasm) (SUCCtex)
   Succinate [extracellular space] ⇌ Succinate [periplasm]

61. Thiosulfate transport via diffusion (extracellular to periplasm) (TSULtex)
   Thiosulfate [extracellular space] ⇌ Thiosulfate [periplasm]
   Genes: WP_054037248.1 or WP_054039211.1

62. L-valine transport via diffusion (extracellular to periplasm) (VALtex)
   L-Valine [extracellular space] ⇌ L-Valine [periplasm]
   Genes: WP_054037248.1 or WP_054039211.1

63. Zinc (Zn+2) transport via diffusion (extracellular to periplasm) (Zn2tex)
   Zinc [extracellular space] ⇌ Zinc [periplasm]
   Genes: WP_054037248.1 or WP_054039211.1

Genes: WP_054037248.1, WP_054039211.1